Organism: Lotus japonicus
Source: MapMan bin assignment (PLAZA 5.0)

Genes assigned to this bin (2):
- Lj4g0002660
- Lj1g0023030

MapMan bin: RNA processing > organelle machinery > pre-mRNA splicing > plastidial RNA splicing > group-II intron splicing > cPTH splicing factor
Identifier: 16.11.4.1.1.10
Parent bin: RNA processing > organelle machinery > pre-mRNA splicing > plastidial RNA splicing > group-II intron splicing
